A KEGG organism pathway
Organism: Oenococcus oeni (Prokaryotes > Bacteria > Bacilli > Oenococcus)
Projected from a reference pathway through KEGG orthologs, so not all of it need apply to this organism.

Reaction sequence 1 (genes listed for only part of it):
1. CO2 + D-Ribulose 1,5-bisphosphate => 3-Phospho-D-glycerate. Reaction R00024. No gene is listed for this step.
2. 3-Phospho-D-glycerate => 3-Phospho-D-glyceroyl phosphate. ATP + 3-Phospho-D-glycerate <=> ADP + 3-Phospho-D-glyceroyl phosphate (R01512, EC 2.7.2.3). Catalysed by phosphoglycerate kinase: OEOE_0638.
3. 3-Phospho-D-glyceroyl phosphate => D-Glyceraldehyde 3-phosphate. D-Glyceraldehyde 3-phosphate + Orthophosphate + NAD+ <=> 3-Phospho-D-glyceroyl phosphate + NADH + H+ (R01061, EC 1.2.1.12). Catalysed by glyceraldehyde 3-phosphate dehydrogenase (phosphorylating): OEOE_0404.
4. D-Glyceraldehyde 3-phosphate <=> Glycerone phosphate (R01015, EC 5.3.1.1). Catalysed by triosephosphate isomerase (TIM): OEOE_1652.
5. D-Glyceraldehyde 3-phosphate + Glycerone phosphate => D-Fructose 1,6-bisphosphate. Reaction R01068. No gene is listed for this step.
6. D-Fructose 1,6-bisphosphate => D-Fructose 6-phosphate. Reaction R00762. No gene is listed for this step.
7. D-Fructose 6-phosphate + D-Glyceraldehyde 3-phosphate <=> D-Erythrose 4-phosphate + D-Xylulose 5-phosphate (R01067, EC 2.2.1.1). Catalysed by transketolase: OEOE_1480.
8. D-Erythrose 4-phosphate + Glycerone phosphate => Sedoheptulose 1,7-bisphosphate. Reaction R01829. No gene is listed for this step.
9. From the product of step 7: D-Erythrose 4-phosphate + D-Fructose 6-phosphate => Sedoheptulose 7-phosphate + D-Glyceraldehyde 3-phosphate. Reaction R08575. No gene is listed for this step.
10. From the product of step 8: Sedoheptulose 1,7-bisphosphate => Sedoheptulose 7-phosphate. Reaction R01845. No gene is listed for this step.
11. Sedoheptulose 7-phosphate + D-Glyceraldehyde 3-phosphate <=> D-Ribose 5-phosphate + D-Xylulose 5-phosphate (R01641, EC 2.2.1.1). Catalysed by transketolase: OEOE_1480.
12. D-Ribose 5-phosphate <=> D-Ribulose 5-phosphate (R01056, EC 5.3.1.6). Catalysed by ribose 5-phosphate isomerase A: OEOE_0159, OEOE_1611.
13. From the product of step 11: D-Xylulose 5-phosphate => D-Ribulose 5-phosphate. D-Ribulose 5-phosphate <=> D-Xylulose 5-phosphate (R01529, EC 5.1.3.1). Catalysed by ribulose-phosphate 3-epimerase: OEOE_0790.
14. D-Ribulose 5-phosphate => D-Ribulose 1,5-bisphosphate. Reaction R01523. No gene is listed for this step.

Further reactions:
  Phosphoenolpyruvate => Oxaloacetate. Orthophosphate + Oxaloacetate <=> H2O + Phosphoenolpyruvate + CO2 (R00345, EC 4.1.1.31). Catalysed by phosphoenolpyruvate carboxylase: OEOE_1798.

Compounds on the reference map, across all species:
H2O; CO2; Pyruvate; Oxaloacetate; L-Alanine; L-Aspartate; Phosphoenolpyruvate; D-Fructose 6-phosphate; Glycerone phosphate; D-Ribose 5-phosphate; D-Glyceraldehyde 3-phosphate; (S)-Malate; 3-Phospho-D-glycerate; D-Ribulose 5-phosphate; D-Xylulose 5-phosphate; 3-Phospho-D-glyceroyl phosphate; D-Erythrose 4-phosphate; D-Fructose 1,6-bisphosphate; Sedoheptulose 1,7-bisphosphate; D-Ribulose 1,5-bisphosphate; Sedoheptulose 7-phosphate

Name of this pathway: Carbon fixation in photosynthetic organisms - Oenococcus oeni
KEGG pathway ooe00710
Class: Metabolism > Energy metabolism

Related pathways:
  Glycolysis / Gluconeogenesis; Phenylalanine, tyrosine and tryptophan biosynthesis; Glyoxylate and dicarboxylate metabolism; Other carbon fixation pathways
